CTP biosynthesis via salvage pathway in Maribacter algarum (ex Zhang et al. 2020)

Class: Pyrimidine metabolism. Proteins placed by automatic annotation (unreviewed entries).

Sub-pathway: CTP from cytidine
Step 1 of 3: uridine/cytidine kinase (EC 2.7.1.48). Genes: FEE95_18270 (A0A5S3Q9W4)
  cytidine + ATP = CMP + ADP + H(+) [RHEA:24674]
  uridine + ATP = UMP + ADP + H(+) [RHEA:16825]
